Organism: Coptis chinensis. Proteins placed by automatic annotation (unreviewed entries).

Sub-pathway: malonyl-CoA from acetyl-CoA
Step 1 of 1: biotin carboxylase (EC 6.3.4.14). Genes: IFM89_023854 (A0A835IAU2)
  N(6)-biotinyl-L-lysyl-[protein] + hydrogencarbonate + ATP = N(6)-carboxybiotinyl-L-lysyl-[protein] + ADP + phosphate + H(+) [RHEA:13501]
Step 1 of 1: acetyl-CoA carboxytransferase (EC 2.1.3.15). Genes: IFM89_028066 (A0A835HHM8)
  N(6)-carboxybiotinyl-L-lysyl-[protein] + acetyl-CoA = N(6)-biotinyl-L-lysyl-[protein] + malonyl-CoA [RHEA:54728]

Pathway: malonyl-CoA biosynthesis (lipid metabolism) in Coptis chinensis.
